Glutathione biosynthesis in Carnobacterium maltaromaticum LMA28

Class: Sulfur metabolism. Proteins placed by automatic annotation (unreviewed entries).

Sub-pathway: glutathione from L-cysteine and L-glutamate
Step 1 of 2: glutamate--cysteine ligase (EC 6.3.2.2). Genes: gshAB (BN424_2325, K8E563)
  L-cysteine + L-glutamate + ATP = gamma-L-glutamyl-L-cysteine + ADP + phosphate + H(+) [RHEA:13285]
Step 1 of 2: glutamate--cysteine ligase (EC 6.3.2.2); glutathione synthase (EC 6.3.2.3). Genes: gshAB (BN424_1319, K8EG58)
  L-cysteine + L-glutamate + ATP = gamma-L-glutamyl-L-cysteine + ADP + phosphate + H(+) [RHEA:13285]
  gamma-L-glutamyl-L-cysteine + glycine + ATP = glutathione + ADP + phosphate + H(+) [RHEA:13557]
